# Chromatin organisation > chromatin structure > DNA bending > architectural protein (HMG-B)

Organism: Helianthus annuus
Source: MapMan bin assignment (PLAZA 5.0)

Genes assigned to this bin (12):
HanXRQChr17g0540661, HanXRQChr13g0406191, HanXRQChr03g0077881, HanXRQChr13g0417961, HanXRQChr16g0531871, HanXRQChr14g0435981, HanXRQChr01g0005941, HanXRQChr15g0480191, HanXRQChr17g0535161, HanXRQChr12g0366531, HanXRQChr12g0366521, HanXRQChr04g0114861

Identifier: 12.1.3.1
Parent bin: Chromatin organisation > chromatin structure > DNA bending
